Glutathione metabolism in Wolbachia sp. subsp. Drosophila simulans (strain wRi)
Subsystem of Path2Models BMID000000141923, a genome-scale metabolic model of Wolbachia sp. subsp. Drosophila simulans (strain wRi). It holds 6 reactions and 7 genes.
The model assigns no subsystems; reactions are grouped by the KEGG pathway of their KEGG reaction, so a group may be only a fragment of its pathway. Arrows are two-way because the pipeline did not curate directions.

reaction | equation | compartment | EC | gene rule | PMID
Isocitrate:NADP+ oxidoreductase (decarboxylating) | CO(2) + 2-oxoglutarate + NADPH ⇌ NADP(+) + isocitrate(3-) | intracellular | 1.1.1.42 | WRi_006330 | -
RX:glutathione R-transferase | hexyl group + R-S-Glutathione ⇌ glutathione + RX | intracellular | 2.5.1.18 | WRi_010950 | -
gamma-L-glutamyl-L-cysteine:glycine ligase (ADP-forming) | H(+) + glutathione + ADP + phosphate ⇌ glycine + ATP + L-gamma-glutamyl-L-cysteinate(1-) | intracellular | 6.3.2.3 | WRi_004730 or MetaCyc_GHAN_438_MONOMER | -
L-glutamate:L-cysteine gamma-ligase (ADP-forming) | H(+) + L-gamma-glutamyl-L-cysteinate(1-) + ADP + phosphate ⇌ ATP + L-cysteine zwitterion + L-glutamate | intracellular | 6.3.2.2 | WRi_011600 or MetaCyc_GHAN_1094_MONOMER | -
L-cysteinylglycine dipeptidase | H2O + L-cysteinylglycine ⇌ glycine + L-cysteine zwitterion | intracellular | 3.4.11.1, 3.4.11.2, 3.4.11.23, 3.4.13.-, 3.4.13.18, 3.4.13.3 | WRi_000430 | -
R04951 | H2O + R-S-Cysteinylglycine ⇌ S-alkyl-L-cysteine + glycine | intracellular | 3.4.11.1, 3.4.11.2, 3.4.11.23, 3.4.13.- | WRi_000430 | -

Genes: WRi_006330, WRi_004730, MetaCyc_GHAN_438_MONOMER, WRi_011600, MetaCyc_GHAN_1094_MONOMER, WRi_010950, WRi_000430